Pentose and glucuronate interconversion in Citrobacter telavivensis

Class: Carbohydrate metabolism. Proteins placed by automatic annotation (unreviewed entries).

Member: glucuronate isomerase (EC 5.3.1.12). Genes: uxaC (GBB84_21735, A0A6L5EDI5), uxaC (GBB84_25875, A0A6L5EFN6)
  D-glucuronate = D-fructuronate [RHEA:13049]
  aldehydo-D-galacturonate = keto-D-tagaturonate [RHEA:27702]
Member: tagaturonate reductase (EC 1.1.1.58). Genes: uxaB (GBB84_21575, A0A6L5EDD1)
  D-altronate + NAD(+) = keto-D-tagaturonate + NADH + H(+) [RHEA:17813]
Member: mannonate dehydratase (EC 4.2.1.8). Genes: uxuA (GBB84_04700, A0A6L5E401), uxuA (GBB84_12730, A0A6L5E8F0)
  D-mannonate = 2-dehydro-3-deoxy-D-gluconate + H2O [RHEA:20097]
